A KEGG organism pathway
Organism: Arcobacter porcinus (Prokaryotes > Bacteria > Campylobacterota > Arcobacter)
Derived from the reference map by orthology, which does not show that the pathway is active here.

Genes
- APORC_0479: 16S ribosomal RNA [K01977]
- APORC_0857: 16S ribosomal RNA [K01977]
- APORC_1498: 16S ribosomal RNA [K01977]
- APORC_2020: 16S ribosomal RNA [K01977]
- APORC_0482: 23S ribosomal RNA [K01980]
- APORC_0860: 23S ribosomal RNA [K01980]
- APORC_1495: 23S ribosomal RNA [K01980]
- APORC_2017: 23S ribosomal RNA [K01980]
- APORC_0483: 5S ribosomal RNA [K01985]
- APORC_0861: 5S ribosomal RNA [K01985]
- APORC_1494: 5S ribosomal RNA [K01985]
- APORC_2016: 5S ribosomal RNA [K01985]
- rpsA (APORC_0292): 30S ribosomal protein S1 [K02945]
- rpsB (APORC_0429): 30S ribosomal protein S2 [K02967]
- rpsC (APORC_0608): 30S ribosomal protein S3 [K02982]
- rpsD (APORC_0673): 30S ribosomal protein S4 [K02986]
- rpsE (APORC_0619): 30S ribosomal protein S5 [K02988]
- rpsF (APORC_1884): 30S ribosomal protein S6 [K02990]
- rpsG (APORC_0341): 30S ribosomal protein S7 [K02992]
- rpsH (APORC_0616): 30S ribosomal protein S8 [K02994]
- rpsI (APORC_0170): 30S ribosomal protein S9 [K02996]
- rpsJ (APORC_0601): 30S ribosomal protein S10 [K02946]
- rpsK (APORC_0672): 30S ribosomal protein S11 [K02948]
- rpsL (APORC_0340): 30S ribosomal protein S12 [K02950]
- rpsM (APORC_0671): 30S ribosomal protein S13 [K02952]
- rpsN (APORC_0615): 30S ribosomal protein S14 [K02954]
- rpsO (APORC_1759): 30S ribosomal protein S15 [K02956]
- rpsP (APORC_0356): 30S ribosomal protein S16 [K02959]
- rpsQ (APORC_0611): 30S ribosomal protein S17 [K02961]
- rpsR (APORC_1858): 30S ribosomal protein S18 [K02963]
- rpsS (APORC_0606): 30S ribosomal protein S19 [K02965]
- rpsT (APORC_0173): 30S ribosomal protein S20 [K02968]
- rpsU (APORC_0074): 30S ribosomal protein S21 [K02970]
- rplA (APORC_1637): 50S ribosomal protein L1 [K02863]
- rplB (APORC_0605): 50S ribosomal protein L2 [K02886]
- rplC (APORC_0602): 50S ribosomal protein L3 [K02906]
- rplD (APORC_0603): 50S ribosomal protein L4 [K02926]
- rplE (APORC_0614): 50S ribosomal protein L5 [K02931]
- rplF (APORC_0617): 50S ribosomal protein L6 [K02933]
- rplI (APORC_0588): 50S ribosomal protein L9 [K02939]
- rplJ (APORC_1636): 50S ribosomal protein L10 [K02864]
- rplK (APORC_1638): 50S ribosomal protein L11 [K02867]
- rplL (APORC_1635): 50S ribosomal protein L7/L12 [K02935]
- rplM (APORC_0171): 50S ribosomal protein L13 [K02871]
- rplN (APORC_0612): 50S ribosomal protein L14 [K02874]
- rplO (APORC_0620): 50S ribosomal protein L15 [K02876]
- rplP (APORC_0609): 50S ribosomal protein L16 [K02878]
- rplQ (APORC_0675): 50S ribosomal protein L17 [K02879]
- rplR (APORC_0618): 50S ribosomal protein L18 [K02881]
- rplS (APORC_0318): 50S ribosomal protein L19 [K02884]
- rplT (APORC_0181): 50S ribosomal protein L20 [K02887]
- rplU (APORC_1600): 50S ribosomal protein L21 [K02888]
- rplV (APORC_0607): 50S ribosomal protein L22 [K02890]
- rplW (APORC_0604): 50S ribosomal protein L23 [K02892]
- rplX (APORC_0613): 50S ribosomal protein L24 [K02895]
- rplY (APORC_0745): 50S ribosomal protein L25 [K02897]
- rpmA (APORC_1599): 50S ribosomal protein L27 [K02899]
- rpmB (APORC_1508): 50S ribosomal protein L28 [K02902]
- rpmC (APORC_0610): 50S ribosomal protein L29 [K02904]
- rpmE (APORC_0058): 50S ribosomal protein L31 [K02909]
- rpmF (APORC_1802): 50S ribosomal protein L32 [K02911]
- rpmG (APORC_1642): 50S ribosomal protein L33 [K02913]
- rpmH (APORC_0526): 50S ribosomal protein L34 [K02914]
- rpmI (APORC_0182): 50S ribosomal protein L35 [K02916]
- rpmJ (APORC_0670): 50S ribosomal protein L36 [K02919]

The pathway described above: Ribosome - Arcobacter porcinus
KEGG pathway apoc03010
Class: Genetic Information Processing > Translation
